Organism: Glaciecola 4H-3-7YE-5 4H-3-7YE-5, genome GCA_000212335.1 (Gammaproteobacteria); 5 of 10 orthologous groups of one pathway present.

- AcoB, Pyruvate/2-oxoglutarate/acetoin dehydrogenase complex, dehydrogenase (E1) component, beta subunit (COG0022; EC 1.2.4.1): Glaag_2231 (AEE23176.1, 325 aa)
- AceF, Pyruvate/2-oxoglutarate dehydrogenase complex, dihydrolipoamide acyltransferase (E2) component (COG0508; EC 2.3.1.12): Glaag_0999 (AEE21960.1, 668 aa), Glaag_1783 (AEE22733.1, 496 aa), Glaag_2230 (AEE23175.1, 544 aa)
- PorG, Pyruvate:ferredoxin oxidoreductase or related 2-oxoacid:ferredoxin oxidoreductase, gamma subunit (COG1014; EC 1.2.7.1): Glaag_0370 (AEE21338.1, 1186 aa)
- AcoA, TPP-dependent pyruvate or acetoin dehydrogenase subunit alpha (COG1071; EC 1.2.4.1): Glaag_2232 (AEE23177.1, 398 aa)
- AceE, Pyruvate dehydrogenase complex, dehydrogenase (E1) component (COG2609; EC 1.2.4.1): Glaag_1000 (AEE21961.1, 890 aa)
Not found in this genome: PorA (COG0674), PorB (COG1013), PorD (COG1144), PflD (COG1882), PDC1 (COG3961)

Pathway or system: Pyruvate oxidation.
